Proline biosynthesis in Ignisphaera aggregans DSM 17230

Genome GCA_000145985.1 (Crenarchaeota); 2 of 4 orthologous groups present.

- ProC, Pyrroline-5-carboxylate reductase (COG0345; EC 1.5.1.2): Igag_0590 (ADM27424.1, 264 aa)
  (1) L-proline + NAD(+) = (S)-1-pyrroline-5-carboxylate + NADH + 2 H(+). (2) L-proline + NADP(+) = (S)-1-pyrroline-5-carboxylate + NADPH + 2 H(+)
- OCDMu, Ornithine cyclodeaminase (COG2423; EC 4.3.1.12): Igag_1121 (ADM27933.1, 328 aa)
  L-ornithine = L-proline + NH4(+)
Not found in this genome: ProB (COG0263), ProA (COG0014)
